# Coenzyme metabolism > chlorophyll metabolism > chlorophyll biosynthesis > de novo phytyl-diphosphate biosynthesis

Organism: Lolium perenne
Source: MapMan bin assignment (PLAZA 5.0)

Coenzyme metabolism > chlorophyll metabolism > chlorophyll biosynthesis > de novo phytyl-diphosphate biosynthesis > geranylgeranyl reductase (CHLP) (2):
V3.Lp_chr3_0G10098 V3.Lp_chr6_0G15836

Identifier: 7.13.1.8
Parent bin: Coenzyme metabolism > chlorophyll metabolism > chlorophyll biosynthesis
Child terms with annotated genes: Coenzyme metabolism > chlorophyll metabolism > chlorophyll biosynthesis > de novo phytyl-diphosphate biosynthesis > geranylgeranyl reductase (CHLP) (2)
